AMP biosynthesis via salvage pathway in Photorhabdus aegyptia

Class: Purine metabolism. Proteins placed by automatic annotation (unreviewed entries).

Sub-pathway: AMP from ADP
Step 1 of 1: adenylate kinase (EC 2.7.4.3). Genes: adk (BA1DRAFT_00066, A0A022PNJ5)
  AMP + ATP = 2 ADP [RHEA:12973]

Sub-pathway: AMP from adenine
Step 1 of 1: adenine phosphoribosyltransferase (EC 2.4.2.7). Genes: apt (BA1DRAFT_00061, A0A022PNI9)
  AMP + diphosphate = 5-phospho-alpha-D-ribose 1-diphosphate + adenine [RHEA:16609]
